Protein lipoylation via endogenous pathway in Leptonema illini DSM 21528

Class: Protein modification. Proteins placed by automatic annotation (unreviewed entries).

Sub-pathway: protein N(6)-(lipoyl)lysine from octanoyl-[acyl-carrier-protein]
Step 1 of 2: lipoyl(octanoyl) transferase (EC 2.3.1.181). Genes: Lepil_3488 (H2CIX9)
  octanoyl-[ACP] + L-lysyl-[protein] = N(6)-octanoyl-L-lysyl-[protein] + holo-[ACP] + H(+) [RHEA:17665]
Step 2 of 2: lipoyl synthase (EC 2.8.1.8). Genes: lipA (Lepil_1930, H2CE61)
  [[Fe-S] cluster scaffold protein carrying a second [4Fe-4S](2+) cluster] + N(6)-octanoyl-L-lysyl-[protein] + 2 oxidized [2Fe-2S]-[ferredoxin] + 2 S-adenosyl-L-methionine + 4 H(+) = [[Fe-S] cluster scaffold protein] + N(6)-[(R)-dihydrolipoyl]-L-lysyl-[protein] + 4 Fe(3+) + 2 hydrogen sulfide + 2 5'-deoxyadenosine + 2 L-methionine + 2 reduced [2Fe-2S]-[ferredoxin] [RHEA:16585]
